DLL1
Organism: Callithrix jacchus

Receptors in cell-cell communication lists:
NOTCH1: listed by ConnectomeDB2025; inferred from the human pair; PMID 11006133, 30289388, 32820046, 9819428
NOTCH2: listed by ConnectomeDB2025; inferred from the human pair; PMID 10958687, 30289388, 32820046
NOTCH3: listed by ConnectomeDB2025; inferred from the human pair; PMID 11006133, 12482954, 18182388